Hydrogen sulfide biosynthesis in Mucilaginibacter auburnensis

Class: Sulfur metabolism. Proteins placed by automatic annotation (unreviewed entries).

Sub-pathway: sulfite from sulfate
Step 2 of 3: adenylyl-sulfate kinase (EC 2.7.1.25). Genes: cysC (CLV57_1067, A0A2H9VTA1)
  adenosine 5'-phosphosulfate + ATP = 3'-phosphoadenylyl sulfate + ADP + H(+) [RHEA:24152]
